# RNA homeostasis > mRNA silencing > transacting siRNA pathway > regulatory protein *(AGO7)

Organism: Solanum tuberosum
Source: MapMan bin assignment (Mercator4 v7, UniTato)

Genes assigned to this bin (1):
- Soltu.DM.01G010020

Identifier: 16.5.2.7
Parent bin: RNA homeostasis > mRNA silencing > transacting siRNA pathway
